Pathway: Glycerophospholipid metabolism - Capricornis sumatraensis (Sumatran serow)
KEGG pathway csum00564
Organism: Capricornis sumatraensis (Sumatran serow) (Eukaryotes > Animals > Mammals > Artiodactyla)
Projected from a reference pathway through KEGG orthologs, so not all of it need apply to this organism.
Class: Metabolism > Lipid metabolism

Phosphatidylcholine (PC) biosynthesis, choline => PC (module M00090, complete in this genome):
1) Choline => Choline phosphate. ATP + Choline <=> ADP + Choline phosphate (R01021, EC 2.7.1.32). Catalysed by choline/ethanolamine kinase: CHKB (138078134), CHKA (138082811).
2) Choline phosphate => CDP-choline. CTP + Choline phosphate <=> Diphosphate + CDP-choline (R01890, EC 2.7.7.15). Catalysed by choline-phosphate cytidylyltransferase: PCYT1B (138071292), PCYT1A (138073496).
3) CDP-choline => Phosphatidylcholine. CDP-choline + 1,2-Diacyl-sn-glycerol <=> CMP + Phosphatidylcholine (R01321, EC 2.7.8.2). Catalysed by diacylglycerol cholinephosphotransferase: CHPT1 (138077740); choline/ethanolamine phosphotransferase: CEPT1 (138073009).

Phosphatidylcholine (PC) biosynthesis, PE => PC (module M00091, complete in this genome):
1) Phosphatidylethanolamine => Phosphatidyl-N-methylethanolamine. S-Adenosyl-L-methionine + Phosphatidylethanolamine <=> S-Adenosyl-L-homocysteine + Phosphatidyl-N-methylethanolamine (R02056, EC 2.1.1.17). Catalysed by phosphatidylethanolamine/phosphatidyl-N-methylethanolamine N-methyltransferase: PEMT (138083513).
2) Phosphatidyl-N-methylethanolamine => Phosphatidyl-N-dimethylethanolamine. S-Adenosyl-L-methionine + Phosphatidyl-N-methylethanolamine <=> S-Adenosyl-L-homocysteine + Phosphatidyl-N-dimethylethanolamine (R03424, EC 2.1.1.71). Catalysed by phosphatidylethanolamine/phosphatidyl-N-methylethanolamine N-methyltransferase: PEMT.
3) Phosphatidyl-N-dimethylethanolamine => Phosphatidylcholine. S-Adenosyl-L-methionine + Phosphatidyl-N-dimethylethanolamine <=> S-Adenosyl-L-homocysteine + Phosphatidylcholine (R01320, EC 2.1.1.71). Catalysed by phosphatidylethanolamine/phosphatidyl-N-methylethanolamine N-methyltransferase: PEMT.

Phosphatidylethanolamine (PE) biosynthesis, ethanolamine => PE (module M00092, complete in this genome):
1) Ethanolamine => Ethanolamine phosphate. ATP + Ethanolamine <=> ADP + Ethanolamine phosphate (R01468, EC 2.7.1.82). Catalysed by ethanolamine kinase: ETNK1 (138078104), ETNK2 (138090365); choline/ethanolamine kinase: CHKB, CHKA.
2) Ethanolamine phosphate => CDP-ethanolamine. CTP + Ethanolamine phosphate <=> Diphosphate + CDP-ethanolamine (R02038, EC 2.7.7.14). Catalysed by ethanolamine-phosphate cytidylyltransferase: PCYT2 (138082833).
3) CDP-ethanolamine => Phosphatidylethanolamine. CDP-ethanolamine + 1,2-Diacyl-sn-glycerol <=> CMP + Phosphatidylethanolamine (R02057, EC 2.7.8.1). Catalysed by ethanolaminephosphotransferase: SELENOI (138082072); choline/ethanolamine phosphotransferase: CEPT1.

Phosphatidylethanolamine (PE) biosynthesis, PA => PS => PE (module M00093, partly present):
1) Phosphatidate => CDP-diacylglycerol. CTP + Phosphatidate <=> Diphosphate + CDP-diacylglycerol (R01799, EC 2.7.7.41). Catalysed by phosphatidate cytidylyltransferase: CDS1 (138082087), CDS2 (138091279).
2) CDP-diacylglycerol => Phosphatidylserine. Reaction R01800. No gene is listed for this step.
3) Phosphatidylserine => Phosphatidylethanolamine. Phosphatidylserine <=> Phosphatidylethanolamine + CO2 (R02055, EC 4.1.1.65). Catalysed by phosphatidylserine decarboxylase: PISD (138093432).

Further reactions:
* Choline => Acetylcholine. Acetyl-CoA + Choline <=> CoA + Acetylcholine (R01023, EC 2.3.1.6). Catalysed by choline O-acetyltransferase: CHAT (138087725).
* Acetylcholine => Choline. Acetylcholine + H2O <=> Choline + Acetate (R01026, EC 3.1.1.7). Catalysed by acetylcholinesterase: ACHE (138076926).
* Choline phosphate => Choline. Choline phosphate + H2O <=> Choline + Orthophosphate (R06871, EC 3.1.3.75). Catalysed by phosphoethanolamine/phosphocholine phosphatase: PHOSPHO1 (138084697).
* Phosphatidylcholine => Phosphatidate. Phosphatidylcholine + H2O <=> Phosphatidate + Choline (R01310, EC 3.1.4.4). Catalysed by phospholipase D1/2: PLD2 (138083358), PLD1 (138096322); phospholipase D3/4: PLD4 (138095411), PLD3 (138096055).
* Phosphatidate => 1,2-Diacyl-sn-glycerol. Phosphatidate + H2O <=> 1,2-Diacyl-sn-glycerol + Orthophosphate (R02239, EC 3.1.3.4). Catalysed by phospholipid phosphatase: PLPP3 (138072675), PLPP2 (138085733), 138086189, PLPP1 (138094527); phosphatidate phosphatase LPIN: LPIN1 (138089157), LPIN3 (138091078), LPIN2 (138097616); diacylglycerol diphosphate phosphatase / phosphatidate phosphatase: PLPP5 (138078249).
* 1,2-Diacyl-sn-glycerol => Phosphatidate. ATP + 1,2-Diacyl-sn-glycerol <=> ADP + Phosphatidate (R02240, EC 2.7.1.107). Catalysed by diacylglycerol kinase (ATP): DGKK (138071801), DGKD (138072765), DGKG (138076534), DGKA (138079333), DGKB (138079650), DGKI (138079829), DGKQ (138082173), DGKE (138084605), DGKH (138089013), DGKZ (138092464).
* Phosphatidylcholine => 1-Acyl-sn-glycero-3-phosphocholine. Phosphatidylcholine + H2O <=> 1-Acyl-sn-glycero-3-phosphocholine + Fatty acid (R01315, EC 3.1.1.4). Catalysed by secretory phospholipase A2: 138076177, 138076423, 138076551, 138076603, PLA2G5 (138076978), PLA2G3 (138094146); phospholipase B1, membrane-associated: PLB1 (138074543); cytosolic phospholipase A2: PLA2G4F (138072786), PLA2G4D (138072787), PLA2G4B (138072936), PLA2G4A (138090410), PLA2G4E (138096461); calcium-independent phospholipase A2: PLA2G6 (138077862); HRAS-like suppressor 3: 138083417, 138083418.
* 1-Acyl-sn-glycero-3-phosphocholine => Phosphatidylcholine. Acyl-CoA + 1-Acyl-sn-glycero-3-phosphocholine <=> CoA + Phosphatidylcholine (R01318, EC 2.3.1.23). Catalysed by lysophosphatidylcholine acyltransferase / lyso-PAF acetyltransferase: 138069623, LPCAT1 (138094609), LPCAT2 (138096533); lysophospholipid acyltransferase: LPCAT4 (138073495); lysophospholipid acyltransferase 5: LPCAT3 (138078371).
* Phosphatidylcholine => 2-Acyl-sn-glycero-3-phosphocholine. Phosphatidylcholine + H2O <=> 2-Acyl-sn-glycero-3-phosphocholine + Fatty acid (R01316, EC 3.1.1.32). Catalysed by HRAS-like suppressor 3: 138083417, 138083418.
* Phosphatidylcholine => 1-Acyl-sn-glycero-3-phosphocholine. Phosphatidylcholine + Sterol <=> 1-Acyl-sn-glycero-3-phosphocholine + Steryl ester (R02114, EC 2.3.1.43). Catalysed by lecithin-cholesterol acyltransferase: LCAT (138096071).
* 1-Acyl-sn-glycero-3-phosphocholine => sn-Glycero-3-phosphocholine. 1-Acyl-sn-glycero-3-phosphocholine + H2O <=> sn-Glycero-3-phosphocholine + Fatty acid (R02746, EC 3.1.1.5). Catalysed by lysophospholipase III: PLA2G15 (138097069); phospholipase B1, membrane-associated: PLB1; lysophospholipid hydrolase: PNPLA6 (138086028), PNPLA7 (138088294).
* sn-Glycero-3-phosphocholine => sn-Glycerol 3-phosphate + Choline. sn-Glycero-3-phosphocholine + H2O <=> Choline + sn-Glycerol 3-phosphate (R01030, EC 3.1.4.2). Catalysed by glycerophosphocholine phosphodiesterase GPCPD1: GPCPD1 (138091283); glycerophosphocholine phosphodiesterase: GDPD5 (138092455).
* sn-Glycerol 3-phosphate <=> Glycerone phosphate. sn-Glycerol 3-phosphate + NAD+ <=> Glycerone phosphate + NADH + H+ (R00842, EC 1.1.1.8). Catalysed by glycerol-3-phosphate dehydrogenase (NAD+): GPD1 (138078038), GPD1L (138087193).
* Glycerone phosphate => Acylglycerone phosphate. Acyl-CoA + Glycerone phosphate <=> CoA + Acylglycerone phosphate (R01013, EC 2.3.1.42). Catalysed by glyceronephosphate O-acyltransferase: GNPAT (138087358).
* 1-Acyl-sn-glycerol 3-phosphate => Phosphatidate. Phosphatidate + CoA <=> 1-Acyl-sn-glycerol 3-phosphate + Acyl-CoA (R02241, EC 2.3.1.51). Catalysed by lysophosphatidate acyltransferase: AGPAT1 (138069232), AGPAT2 (138084292); lysocardiolipin and lysophospholipid acyltransferase: LCLAT1 (138087228); lysophospholipid acyltransferase 1/2: MBOAT1 (138069394), MBOAT2 (138086755); lysophosphatidic acid acyltransferase / lysophosphatidylinositol acyltransferase: AGPAT3 (138073375), AGPAT4 (138089798); lysophosphatidiate acyltransferase: AGPAT5 (138078236).
* sn-Glycerol 3-phosphate <=> Glycerone phosphate. sn-Glycerol 3-phosphate + FAD <=> Glycerone phosphate + FADH2 (R00848, EC 1.1.5.3). Catalysed by glycerol-3-phosphate dehydrogenase: GPD2 (138076704).
* sn-Glycerol 3-phosphate => 1-Acyl-sn-glycerol 3-phosphate. sn-Glycerol 3-phosphate + Acyl-CoA <=> 1-Acyl-sn-glycerol 3-phosphate + CoA (R00851, EC 2.3.1.15). Catalysed by glycerol-3-phosphate O-acyltransferase 1/2: GPAM (138070414), GPAT2 (138082686).
* CDP-glycerol => sn-Glycerol 3-phosphate. CDP-glycerol + H2O <=> CMP + sn-Glycerol 3-phosphate (R00855, EC 3.6.1.16). Catalysed by manganese-dependent ADP-ribose/CDP-alcohol diphosphatase: ADPRM (138084528).
* Phosphatidylcholine => Phosphatidylserine. Phosphatidylcholine + L-Serine <=> Phosphatidylserine + Choline (R07377). Catalysed by phosphatidylserine synthase 1: PTDSS1 (138088421).
* Phosphatidylserine => 2-Acyl-sn-glycero-3-phosphoserine. Phosphatidylserine + H2O <=> 2-Acyl-sn-glycero-3-phosphoserine + Fatty acid (R04034, EC 3.1.1.111, 3.1.1.32). Catalysed by phosphatidylserine sn-1 acylhydrolase: PLA1A (138078845); HRAS-like suppressor 3: 138083417, 138083418.
* 2-Acyl-sn-glycero-3-phosphocholine => sn-Glycero-3-phosphocholine. 2-Acyl-sn-glycero-3-phosphocholine + H2O <=> sn-Glycero-3-phosphocholine + Fatty acid (R02747, EC 3.1.1.5). Catalysed by lysophospholipase II: LYPLA2 (138075774); phospholipase B1, membrane-associated: PLB1; lysophospholipid hydrolase: PNPLA6, PNPLA7.
* Phosphatidylethanolamine => Phosphatidate. Phosphatidylethanolamine + H2O <=> Ethanolamine + Phosphatidate (R02051, EC 3.1.4.4). Catalysed by phospholipase D1/2: PLD2, PLD1; phospholipase D3/4: PLD4, PLD3.
* Phosphatidylethanolamine => Ethanolamine phosphate + 1,2-Diacyl-sn-glycerol. Phosphatidylethanolamine + H2O <=> 1,2-Diacyl-sn-glycerol + Ethanolamine phosphate (R02052, EC 3.1.4.62). Catalysed by sphingomyelin synthase / ceramide phosphoethanolamine synthase / phosphatidylethanolamine phospholipase C: SGMS1 (138070189), SGMS2 (138082256); ceramide phosphoethanolamine synthase / phosphatidylethanolamine phospholipase C: SAMD8 (138087694).
* Ethanolamine phosphate => Acetaldehyde. Ethanolamine phosphate + H2O <=> Acetaldehyde + Ammonia + Orthophosphate (R00748, EC 4.2.3.2). Catalysed by ethanolamine-phosphate phospho-lyase: ETNPPL (138081729).
* Ethanolamine phosphate => Ethanolamine. Ethanolamine phosphate + H2O <=> Ethanolamine + Orthophosphate (R06870, EC 3.1.3.75). Catalysed by phosphoethanolamine/phosphocholine phosphatase: PHOSPHO1.
* Phosphatidylethanolamine => 1-Acyl-sn-glycero-3-phosphoethanolamine. Phosphatidylethanolamine + H2O <=> 1-Acyl-sn-glycero-3-phosphoethanolamine + Fatty acid (R02053, EC 3.1.1.4). Catalysed by secretory phospholipase A2: 138076177, 138076423, 138076551, 138076603, PLA2G5, PLA2G3; phospholipase B1, membrane-associated: PLB1; cytosolic phospholipase A2: PLA2G4F, PLA2G4D, PLA2G4B, PLA2G4A, PLA2G4E; calcium-independent phospholipase A2: PLA2G6; HRAS-like suppressor 3: 138083417, 138083418.
* 1-Acyl-sn-glycero-3-phosphoethanolamine => sn-Glycero-3-phosphoethanolamine. 1-Acyl-sn-glycero-3-phosphoethanolamine + H2O <=> Fatty acid + sn-Glycero-3-phosphoethanolamine (R03416, EC 3.1.1.5). Catalysed by phospholipase B1, membrane-associated: PLB1; lysophospholipid hydrolase: PNPLA6, PNPLA7.
* sn-Glycero-3-phosphoethanolamine => Ethanolamine + sn-Glycerol 3-phosphate. sn-Glycero-3-phosphoethanolamine + H2O <=> Ethanolamine + sn-Glycerol 3-phosphate (R01470, EC 3.1.4.2). Catalysed by glycerophosphocholine phosphodiesterase GPCPD1: GPCPD1; glycerophosphocholine phosphodiesterase: GDPD5.
* 1-Acyl-sn-glycero-3-phosphoethanolamine => Phosphatidylethanolamine. Phosphatidylethanolamine + CoA <=> 1-Acyl-sn-glycero-3-phosphoethanolamine + Acyl-CoA (R04480, EC 2.3.1.23). Catalysed by lysophospholipid acyltransferase: LPCAT4; lysophospholipid acyltransferase 5: LPCAT3; lysophospholipid acyltransferase 1/2: MBOAT1, MBOAT2.
* Phosphatidylethanolamine => 2-Acyl-sn-glycero-3-phosphoethanolamine. Phosphatidylethanolamine + H2O <=> 2-Acyl-sn-glycero-3-phosphoethanolamine + Fatty acid (R02054, EC 3.1.1.32). Catalysed by HRAS-like suppressor 3: 138083417, 138083418.
* 2-Acyl-sn-glycero-3-phosphoethanolamine => sn-Glycero-3-phosphoethanolamine. 2-Acyl-sn-glycero-3-phosphoethanolamine + H2O <=> Fatty acid + sn-Glycero-3-phosphoethanolamine (R03417, EC 3.1.1.5). Catalysed by lysophospholipase II: LYPLA2; phospholipase B1, membrane-associated: PLB1; lysophospholipid hydrolase: PNPLA6, PNPLA7.
* Phosphatidylethanolamine => Phosphatidylserine. Phosphatidylethanolamine + L-Serine <=> Phosphatidylserine + Ethanolamine (R07376, EC 2.7.8.29). Catalysed by phosphatidylserine synthase 2: PTDSS2 (138082654).
* CDP-diacylglycerol => Phosphatidylglycerophosphate. CDP-diacylglycerol + sn-Glycerol 3-phosphate <=> CMP + Phosphatidylglycerophosphate (R01801, EC 2.7.8.5). Catalysed by CDP-diacylglycerol---glycerol-3-phosphate 3-phosphatidyltransferase: PGS1 (138083791).
* CDP-diacylglycerol + Phosphatidylglycerol => Cardiolipin. Phosphatidylglycerol + CDP-diacylglycerol <=> Cardiolipin + CMP (R02030, EC 2.7.8.41). Catalysed by cardiolipin synthase (CMP-forming): CRLS1 (138091278).
* Monolysocardiolipin => Cardiolipin. Acyl-CoA + Monolysocardiolipin <=> CoA + Cardiolipin (R09037, EC 2.3.1.-). Catalysed by monolysocardiolipin acyltransferase: TAFAZZIN (138070782); lysocardiolipin and lysophospholipid acyltransferase: LCLAT1.
* CDP-diacylglycerol => 1-Phosphatidyl-D-myo-inositol. CDP-diacylglycerol + myo-Inositol <=> CMP + 1-Phosphatidyl-D-myo-inositol (R01802, EC 2.7.8.11). Catalysed by CDP-diacylglycerol--inositol 3-phosphatidyltransferase: CDIPT (138076012).
* 1-Acylglycerophosphoinositol => 1-Phosphatidyl-D-myo-inositol. Acyl-CoA + 1-Acylglycerophosphoinositol <=> CoA + 1-Phosphatidyl-D-myo-inositol (R09034, EC 2.3.1.-). Catalysed by lysocardiolipin and lysophospholipid acyltransferase: LCLAT1; lysophospholipid acyltransferase 7: MBOAT7 (138096185); lysophosphatidic acid acyltransferase / lysophosphatidylinositol acyltransferase: AGPAT3, AGPAT4.
* 1-Acyl-sn-glycero-3-phosphoserine => Phosphatidylserine. Acyl-CoA + 1-Acyl-sn-glycero-3-phosphoserine <=> CoA + Phosphatidylserine (R09035, EC 2.3.1.-). Catalysed by lysophospholipid acyltransferase: LPCAT4; lysophospholipid acyltransferase 5: LPCAT3; lysophospholipid acyltransferase 1/2: MBOAT1, MBOAT2.
* 1-Acyl-sn-glycero-3-phosphoglycerol => Phosphatidylglycerol. Acyl-CoA + 1-Acyl-sn-glycero-3-phosphoglycerol <=> CoA + Phosphatidylglycerol (R09036, EC 2.3.1.-). Catalysed by lysophosphatidylcholine acyltransferase / lyso-PAF acetyltransferase: 138069623, LPCAT1, LPCAT2; lysophospholipid acyltransferase: LPCAT4; lysocardiolipin and lysophospholipid acyltransferase: LCLAT1; lysophosphatidylglycerol acyltransferase 1: LPGAT1 (138090377).

Modules complete in this genome:
* Phosphatidylcholine (PC) biosynthesis, choline => PC (M00090)
* Phosphatidylcholine (PC) biosynthesis, PE => PC (M00091)
* Phosphatidylethanolamine (PE) biosynthesis, ethanolamine => PE (M00092)
